A KEGG organism pathway
Organism: Rhinopithecus bieti (black snub-nosed monkey) (Eukaryotes > Animals > Mammals > Primates)
Projected from a reference pathway through KEGG orthologs, so not all of it need apply to this organism.

## Interactions and regulation (reference wiring, genes placed by orthology)
* Key: -> activation, -| inhibition, => induced expression, =| repressed expression, --- binding, -+- dissociation, ..> indirect effect, -/- lost interaction, ... state change.
* RAPGEF4/RAPGEF3 -> the complex of RAP1A/RAP1B/108525739 [RAP1A] + RASSF5
* the complex of RAP1A/RAP1B/108525739 [RAP1A] + RASSF5 -> the complex of ITGB1 + 108526617 [ITGA4]; the complex of ITGAL + ITGB2; the complex of ITGAM + ITGB2
* the complex of ITGAL + ITGB2 -> VAV2/VAV1/108522647 [VAV]
* the complex of ITGAL + ITGB2 ..> PTK2B
* VAV2/VAV1/108522647 [VAV] -> RHOA
* RHOA -> ROCK1/ROCK2
* ROCK1/ROCK2 -> MYL2 group (MYL2, MYL5, MYL7, MYL9, MYL10, MYL12B, MYL11, 108533552 [MYL12])
* PTK2B ..> VAV2/VAV1/108522647 [VAV]
* VAV2/VAV1/108522647 [VAV] -> RAC2; CDC42; RAC1/108515883 [RAC1]
* JAM3 --- the complex of ITGB2 + ITGAM
* F11R --- the complex of ITGB2 + ITGAL
* VCAM1 --- the complex of ITGB1 + 108526617 [ITGA4]; MSN/EZR
* VCAM1 ..> PIK3CB group (PIK3CB, PIK3CA, PIK3CD, PIK3R3, PIK3R2, PIK3R1)
* MSN/EZR ..> ACTG1/ACTB
* PIK3CB group ..> RAC1/108515883 [RAC1]
* RAC1/108515883 [RAC1] -> the complex of CYBB + CYBA + NCF2 + NCF1 + NCF4
* MSN/EZR --- ICAM1
* ICAM1 --- the complex of ITGAL + ITGB2
* ICAM1 -> PLCG1/PLCG2
* ICAM1 ..> RHOA
* RHOA ..> PTK2; PXN; BCAR1
* ROCK1/ROCK2 -> MYL2 group (phosphorylation)
* MYL2 group -> ACTG1/ACTB
* ACTG1/ACTB --- CTNNA1/CTNNA3/CTNNA2
* CTNNA1/CTNNA3/CTNNA2 --- CTNNB1
* THY1 --- the complex of ITGAM + ITGB2
* THY1 -| ARHGAP35/ARHGAP5
* ARHGAP35/ARHGAP5 -| RHOA
* CXCL12 --- CXCR4
* CXCR4 --- GNAI3/GNAI1/GNAI2
* CXCR4 ..> PTK2B
* GNAI3/GNAI1/GNAI2 -> PIK3CB group
* PIK3CB group -> ITK/TXK
* ITK/TXK -> VAV2/VAV1/108522647 [VAV]
* JAM2 --- the complex of ITGB1 + 108526617 [ITGA4]
* CD99L2/108516994 [CD99] --- CD99L2/108516994 [CD99]
* PECAM1 --- CTNNB1
* PECAM1 -+- PECAM1
* PRKCA/PRKCB/PRKCG ..> PTK2; PXN; BCAR1
* RAP1A/RAP1B/108525739 [RAP1A] -| RHOA; SIPA1
* RAP1A/RAP1B/108525739 [RAP1A] --- AFDN
* CLDN34 group (CLDN34, CLDN7, CLDN4, CLDN18, CLDN1, CLDN16, CLDN9, CLDN6, CLDN24, CLDN25, CLDN5, CLDN11, CLDN3, CLDN10, CLDN23, CLDN20, CLDN14, CLDN2, CLDN15, CLDN17, CLDN8, CLDN19, CLDN12, OCLN, ESAM, 108522955 [CLDN], 108522956 [CLDN], 108516749 [CLDN]) --- CLDN34 group
* CDH5 --- CTNND1; CTNNB1
* CDH5 -+- CDH5

## Genes
* JAM3 (108529694): junctional adhesion molecule C [K06785]
* ITGAM (108528119): integrin alpha-M isoform X1 [K06461]
* ITGB2 (108539787): LOW QUALITY PROTEIN: integrin beta-2 [K06464]
* JAM2 (108518303): LOW QUALITY PROTEIN: junctional adhesion molecule B [K06735]
* 108526617: integrin alpha-4 [K06483]
* ITGB1 (108529400): integrin beta-1 [K05719]
* PECAM1 (108536257): platelet endothelial cell adhesion molecule isoform X1 [K06471]
* 108516994: CD99 antigen-like [K06520]
* CD99L2 (108524433): CD99 antigen-like protein 2 [K06520]
* ITGAL (108535405): LOW QUALITY PROTEIN: integrin alpha-L [K05718]
* F11R (108521178): junctional adhesion molecule A [K06089]
* CDH5 (108520757): cadherin-5 [K06533]
* CLDN34 (108540605): claudin-34 [K06087]
* CLDN7 (108514303): claudin-7 [K06087]
* CLDN4 (108526524): claudin-4 isoform X1 [K06087]
* CLDN18 (108544615): claudin-18 isoform X1 [K06087]
* CLDN1 (108530477): claudin-1 [K06087]
* CLDN16 (108530478): claudin-16 [K06087]
* CLDN9 (108523322): LOW QUALITY PROTEIN: claudin-9 [K06087]
* CLDN6 (108523323): LOW QUALITY PROTEIN: claudin-6 [K06087]
* CLDN24 (108516742): putative claudin-24 [K06087]
* CLDN25 (108536369): putative claudin-25 [K06087]
* CLDN5 (108518375): claudin-5 [K06087]
* CLDN11 (108513143): claudin-11 [K06087]
* CLDN3 (108517371): LOW QUALITY PROTEIN: claudin-3 [K06087]
* CLDN10 (108519926): claudin-10 isoform X1 [K06087]
* 108522955: claudin-6 [K06087]
* 108522956: claudin-9 [K06087]
* CLDN23 (108543866): LOW QUALITY PROTEIN: claudin-23 [K06087]
* 108516749: claudin-22 [K06087]
* CLDN20 (108542156): claudin-20 [K06087]
* CLDN14 (108543832): claudin-14 [K06087]
* CLDN2 (108516553): claudin-2 [K06087]
* CLDN15 (108518934): claudin-15 [K06087]
* CLDN17 (108517988): claudin-17 [K06087]
* CLDN8 (108518005): claudin-8 [K06087]
* CLDN19 (108530370): claudin-19 isoform X1 [K06087]
* CLDN12 (108540572): claudin-12 [K06087]
* OCLN (108541190): occludin [K06088]
* ESAM (108516383): endothelial cell-selective adhesion molecule isoform X1 [K06787]
* VCAM1 (108524178): vascular cell adhesion protein 1 [K06527]
* EZR (108540539): ezrin isoform X1 [K08007]
* MSN (108512890): moesin [K05763]
* ACTG1 (108534125): actin, cytoplasmic 2 [K05692]
* ACTB (108538237): actin, cytoplasmic 1 [K05692]
* PIK3CB (108544591): LOW QUALITY PROTEIN: phosphatidylinositol 4,5-bisphosphate 3-kinase catalytic subunit beta isoform [K00922; EC 2.7.1.153]
* PIK3CA (108532960): LOW QUALITY PROTEIN: phosphatidylinositol 4,5-bisphosphate 3-kinase catalytic subunit alpha isoform [K00922; EC 2.7.1.153]
* PIK3CD (108539355): phosphatidylinositol 4,5-bisphosphate 3-kinase catalytic subunit delta isoform isoform X1 [K00922; EC 2.7.1.153]
* PIK3R3 (108535636): phosphatidylinositol 3-kinase regulatory subunit gamma isoform X1 [K02649]
* PIK3R2 (108534276): phosphatidylinositol 3-kinase regulatory subunit beta [K02649]
* PIK3R1 (108541175): phosphatidylinositol 3-kinase regulatory subunit alpha isoform X1 [K02649]
* RAC1 (108523982): ras-related C3 botulinum toxin substrate 1 [K04392]
* 108515883: ras-related C3 botulinum toxin substrate 1-like isoform X1 [K04392]
* CYBB (108522897): NADPH oxidase 2 [K21421; EC 1.-.-.-]
* CYBA (108520444): cytochrome b-245, alpha polypeptide [K08009]
* NCF2 (108512725): neutrophil cytosol factor 2 [K08010]
* NCF1 (108513939): LOW QUALITY PROTEIN: neutrophil cytosol factor 1 [K08011]
* NCF4 (108518478): neutrophil cytosol factor 4 [K08012]
* CTNNB1 (108542618): catenin beta-1 isoform X1 [K02105]
* CTNND1 (108514849): catenin delta-1 isoform X1 [K05690]
* CTNNA1 (108541687): catenin alpha-1 isoform X1 [K05691]
* CTNNA3 (108532449): catenin alpha-3 [K05691]
* CTNNA2 (108539664): catenin alpha-2 isoform X1 [K05691]
* PTPN11 (108540455): LOW QUALITY PROTEIN: tyrosine-protein phosphatase non-receptor type 11 [K07293; EC 3.1.3.48]
* MMP2 (108531264): 72 kDa type IV collagenase [K01398; EC 3.4.24.24]
* MMP9 (108533326): matrix metalloproteinase-9 [K01403; EC 3.4.24.35]
* MAPK14 (108528326): mitogen-activated protein kinase 14 isoform X1 [K04441; EC 2.7.11.24]
* MAPK13 (108528327): mitogen-activated protein kinase 13 [K04441; EC 2.7.11.24]
* MAPK12 (108539403): mitogen-activated protein kinase 12 isoform X1 [K04441; EC 2.7.11.24]
* MAPK11 (108539422): mitogen-activated protein kinase 11 [K04441; EC 2.7.11.24]
* ICAM1 (108534474): intercellular adhesion molecule 1 [K06490]
* PLCG1 (108519825): 1-phosphatidylinositol 4,5-bisphosphate phosphodiesterase gamma-1 isoform X1 [K01116; EC 3.1.4.11]
* PLCG2 (108539491): 1-phosphatidylinositol 4,5-bisphosphate phosphodiesterase gamma-2 isoform X1 [K05859; EC 3.1.4.11]
* PRKCA (108517746): protein kinase C alpha type [K02677; EC 2.7.11.13]
* PRKCB (108538857): protein kinase C beta type [K19662; EC 2.7.11.13]
* PRKCG (108529452): protein kinase C gamma type [K19663; EC 2.7.11.13]
* PTK2 (108544148): focal adhesion kinase 1 [K05725; EC 2.7.10.2]
* PXN (108533999): paxillin isoform X1 [K05760]
* BCAR1 (108527422): breast cancer anti-estrogen resistance protein 1 isoform X1 [K05726]
* THY1 (108528613): thy-1 membrane glycoprotein [K06514]
* ARHGAP35 (108531061): glucocorticoid receptor DNA-binding factor 1 [K05732]
* ARHGAP5 (108544677): rho GTPase-activating protein 5 isoform X1 [K13709]
* RHOA (108526989): transforming protein RhoA [K04513]
* ROCK1 (108530562): LOW QUALITY PROTEIN: rho-associated protein kinase 1 [K04514; EC 2.7.11.39]
* ROCK2 (108516461): rho-associated protein kinase 2 isoform X1 [K17388; EC 2.7.11.39]
* MYL2 (108512247): myosin regulatory light chain 2, ventricular/cardiac muscle isoform [K10351]
* MYL5 (108524384): myosin light chain 5 isoform X1 [K12753]
* MYL7 (108544023): myosin regulatory light chain 2, atrial isoform isoform X1 [K12754]
* MYL9 (108523051): myosin regulatory light polypeptide 9 isoform X1 [K12755]
* MYL10 (108518899): myosin regulatory light chain 10 isoform X1 [K12756]
* 108533552: myosin regulatory light chain 12A isoform X1 [K12757]
* MYL12B (108533553): myosin regulatory light chain 12B [K12757]
* MYL11 (108535399): myosin regulatory light chain 2, skeletal muscle isoform [K12758]
* AFDN (108544169): afadin isoform X1 [K05702]
* RAP1A (108528085): ras-related protein Rap-1A [K04353]
* 108525739: Ras-related protein Rap-1A [K04353]
* RAP1B (108532250): ras-related protein Rap-1b [K07836]
* SIPA1 (108542291): signal-induced proliferation-associated protein 1 [K08013]
* VASP (108531097): LOW QUALITY PROTEIN: vasodilator-stimulated phosphoprotein [K06274]
* ACTN4 (108539029): alpha-actinin-4 isoform X1 [K05699]
* ACTN1 (108533731): alpha-actinin-1 isoform X1 [K05699]
* VCL (108516871): LOW QUALITY PROTEIN: vinculin [K05700]
* CXCL12 (108541957): stromal cell-derived factor 1 isoform X1 [K10031]
* CXCR4 (108539652): C-X-C chemokine receptor type 4 [K04189]
* GNAI3 (108519632): guanine nucleotide-binding protein G(k) subunit alpha [K04630]
* GNAI1 (108534866): LOW QUALITY PROTEIN: guanine nucleotide-binding protein G(i) subunit alpha-1 [K04630]
* GNAI2 (108526962): guanine nucleotide-binding protein G(i) subunit alpha-2 isoform X1 [K04630]
* RAPGEF3 (108515949): rap guanine nucleotide exchange factor 3 [K08014]
* RAPGEF4 (108518542): rap guanine nucleotide exchange factor 4 isoform X1 [K04351]
* RASSF5 (108535148): ras association domain-containing protein 5 isoform X1 [K08015]
* PTK2B (108537591): protein-tyrosine kinase 2-beta isoform X1 [K05871; EC 2.7.10.2]
* ITK (108516778): tyrosine-protein kinase ITK/TSK [K07363; EC 2.7.10.2]
* TXK (108521067): LOW QUALITY PROTEIN: tyrosine-protein kinase TXK [K08016; EC 2.7.10.2]
* VAV2 (108513251): LOW QUALITY PROTEIN: guanine nucleotide exchange factor VAV2 [K05730]
* VAV1 (108534558): proto-oncogene vav isoform X1 [K05730]
* 108522647: guanine nucleotide exchange factor VAV [K05730]
* RAC2 (108512764): ras-related C3 botulinum toxin substrate 2 [K07860]
* CDC42 (108538451): cell division control protein 42 homolog isoform X1 [K04393]
* RHOH (108516744): rho-related GTP-binding protein RhoH [K07873]

## Compounds on the reference map, across all species
Hydrogen peroxide; Calcium cation; 3',5'-Cyclic AMP; 1-Phosphatidyl-D-myo-inositol 4,5-bisphosphate

The pathway described above: Leukocyte transendothelial migration - Rhinopithecus bieti (black snub-nosed monkey)
KEGG pathway rbb04670
Class: Organismal Systems > Immune system

Leukocyte migaration from the blood into tissues is vital for immune surveillance and inflammation. During this diapedesis of leukocytes, the leukocytes bind to endothelial cell adhesion molecules (CAM) and then migrate across the vascular endothelium. A leukocyte adherent to CAMs on the endothelial cells moves forward by leading-edge protrusion and retraction of its tail. In this process, alphaL /beta2 integrin activates through Vav1, RhoA, which subsequently activates the kinase p160ROCK. ROCK activation leads to MLC phosphorylation, resulting in retraction of the actin cytoskeleton. Moreover, Leukocytes activate endothelial cell signals that stimulate endothelial cell retraction during localized dissociation of the endothelial cell junctions. ICAM-1-mediated signals activate an endothelial cell calcium flux and PKC, which are required for ICAM-1 dependent leukocyte migration. VCAM-1 is involved in the opening of the "endothelial passage" through which leukocytes can extravasate. In this regard, VCAM-1 ligation induces NADPH oxidase activation and the production of reactive oxygen species (ROS) in a Rac-mediated manner, with subsequent activation of matrix metallopoteinases and loss of VE-cadherin-mediated adhesion.

## Related pathways
* Cell adhesion molecules; Regulation of actin cytoskeleton
